# Amino acid metabolism > biosynthesis > aspartate family > aspartate-derived amino acids > methionine > salvage pathway > methylthioribose kinase (MTK)

Organism: Calamus simplicifolius
Source: MapMan bin assignment (PLAZA 5.0)

Genes assigned to this bin (3):
- CALSI_Maker00002722
- CALSI_Maker00011026
- CALSI_Maker00019597

Identifier: 4.1.2.2.6.4.2
Parent bin: Amino acid metabolism > biosynthesis > aspartate family > aspartate-derived amino acids > methionine > salvage pathway
